AGORA2 Streptococcus sp I G2: Nucleotide salvage pathway
Organism: Streptococcus sp I G2
4 reactions and 4 genes.

reaction | equation | compartment | EC | gene rule | PMID
ADPT: Adenine Phosphoribosyltransferase | Adenine + 5-Phospho-alpha-D-ribose 1-diphosphate -> AMP + Diphosphate | cytosol | 2.4.2.7, 2.4.2.8 | 1156431.4.peg.324 | -
GUAPRT: Guanine Phosphoribosyltransferase | Guanine + 5-Phospho-alpha-D-ribose 1-diphosphate -> GMP + Diphosphate | cytosol | 2.4.2.22, 2.4.2.7, 2.4.2.8 | 1156431.4.peg.1432 | -
HXPRT: Hypoxanthine Phosphoribosyltransferase (Hypoxanthine) | Hypoxanthine + 5-Phospho-alpha-D-ribose 1-diphosphate -> IMP + Diphosphate | cytosol | 2.4.2.8 | 1156431.4.peg.1432 | -
UPPRT: uracil phosphoribosyltransferase | 5-Phospho-alpha-D-ribose 1-diphosphate + uracil -> Diphosphate + UMP | cytosol | 2.4.2.9 | (1156431.4.peg.554 or 1156431.4.peg.936) and 1156431.4.peg.554 | -

Genes: 1156431.4.peg.324, 1156431.4.peg.1432, 1156431.4.peg.554, 1156431.4.peg.936